# Cyanoamino acid metabolism - Nitratiruptor sp. SB155-2
KEGG pathway nis00460
Organism: Nitratiruptor sp. SB155-2 (Prokaryotes > Bacteria > Campylobacterota > Nitratiruptor)
Projected from a reference pathway through KEGG orthologs, so not all of it need apply to this organism.
Class: Metabolism > Metabolism of other amino acids

Reactions
* L-Asparagine => L-Aspartate. L-Asparagine + H2O <=> L-Aspartate + Ammonia (R00485, EC 3.5.1.1). Catalysed by L-asparaginase: NIS_1453.
* Glycine <=> L-Serine. 5,10-Methylenetetrahydrofolate + Glycine + H2O <=> Tetrahydrofolate + L-Serine (R00945, EC 2.1.2.1). Catalysed by glycine hydroxymethyltransferase: glyA (NIS_1178).

Compounds on the reference map, across all species
Ammonia; Glycine; L-Aspartate; L-Serine; L-Phenylalanine; L-Tyrosine; L-Cysteine; L-Asparagine; L-Valine; Glutamate; L-Isoleucine; Formamide; Mandelonitrile; Prunasin; Hydrogen cyanide; Alanine; Linamarin; 3-Cyano-L-alanine; Acetone cyanohydrin; N-Hydroxy-L-tyrosine; (E)-2-Methylpropanal oxime; (S)-4-Hydroxymandelonitrile; (E)-4-Hydroxyphenylacetaldoxime; Dhurrin; 3-Aminopropiononitrile; gamma-Glutamyl-beta-cyanoalanine; alpha-Aminopropiononitrile; gamma-Amino-gamma-cyanobutanoate; gamma-Glutamyl-beta-aminopropiononitrile; Amygdalin; Lotaustralin; N,N-Dihydroxy-L-tyrosine; Phenylacetonitrile; (Z)-Phenylacetaldehyde oxime; (2R)-2-Hydroxy-2-methylbutanenitrile; (E)-2-Methylbutanal oxime; N-Hydroxy-L-phenylalanine; (E)-Phenylacetaldoxime; N,N-Dihydroxy-L-phenylalanine; N-Hydroxy-L-isoleucine; N,N-Dihydroxy-L-isoleucine; (Z)-2-Methylbutanal oxime; N-Hydroxy-L-valine; N,N-Dihydroxy-L-valine; (Z)-2-Methylpropanal oxime

Related pathways
* Alanine, aspartate and glutamate metabolism; Glycine, serine and threonine metabolism; Cysteine and methionine metabolism; Valine, leucine and isoleucine biosynthesis; Tyrosine metabolism; Phenylalanine metabolism; beta-Alanine metabolism; Selenocompound metabolism; D-Amino acid metabolism; Glutathione metabolism; Nitrogen metabolism
